Organism: Arabidopsis thaliana
Source: MapMan bin assignment (MapMan store resource 532)

Genes assigned to this bin (1):
- AT3G04490 (exportin-4 protein)

MapMan bin: Protein translocation > nucleus > nucleocytoplasmic transport > nuclear transport receptor activities > transport karyopherin (XPO4)
Identifier: 23.5.2.1.10
Parent bin: Protein translocation > nucleus > nucleocytoplasmic transport > nuclear transport receptor activities
